Glycine cleavage in Brenneria goodwinii FRB141

Genome GCF_002291445.1 (Gammaproteobacteria); 5 of 5 orthologous groups present.

- GcvP1, Glycine cleavage system protein P (pyridoxal-binding), N-terminal domain (COG0403; EC 1.4.4.2): AWC36_RS15400 (WP_095834864.1, 957 aa)
  N(6)-[(R)-lipoyl]-L-lysyl-[glycine-cleavage complex H protein] + glycine + H(+) = N(6)-[(R)-S(8)-aminomethyldihydrolipoyl]-L-lysyl-[glycine-cleavage complex H protein] + CO2
- GcvP2, Glycine cleavage system protein P (pyridoxal-binding), C-terminal domain (COG1003; EC 1.4.4.2): AWC36_RS15400 (WP_095834864.1, 957 aa)
  N(6)-[(R)-lipoyl]-L-lysyl-[glycine-cleavage complex H protein] + glycine + H(+) = N(6)-[(R)-S(8)-aminomethyldihydrolipoyl]-L-lysyl-[glycine-cleavage complex H protein] + CO2
- GcvT, Glycine cleavage system protein T (aminomethyltransferase) (COG0404; EC 2.1.2.10): AWC36_RS15410 (WP_048636230.1, 366 aa)
  N(6)-[(R)-S(8)-aminomethyldihydrolipoyl]-L-lysyl-[protein] + (6S)-5,6,7,8-tetrahydrofolate = N(6)-[(R)-dihydrolipoyl]-L-lysyl-[protein] + (6R)-5,10-methylene-5,6,7,8-tetrahydrofolate + NH4(+)
- GcvH, Glycine cleavage system protein H (lipoate-binding) (COG0509): AWC36_RS15405 (WP_048636229.1, 130 aa)
- Lpd, Dihydrolipoyl dehydrogenase (COG1249; EC 1.8.1.4): AWC36_RS17680 (WP_095835075.1, 468 aa), AWC36_RS18275 (WP_095835132.1, 643 aa), AWC36_RS18420 (WP_095835149.1, 450 aa), AWC36_RS22125 (WP_048639784.1, 643 aa), AWC36_RS23445 (WP_095835620.1, 475 aa), AWC36_RS23530 (WP_095835632.1, 465 aa)
  N(6)-[(R)-dihydrolipoyl]-L-lysyl-[protein] + NAD(+) = N(6)-[(R)-lipoyl]-L-lysyl-[protein] + NADH + H(+)
